A KEGG organism pathway
Organism: Mammaliicoccus lentus (Prokaryotes > Bacteria > Bacilli > Mammaliicoccus)
The steps and any description are KEGG's general ones. This genome's genes are matched to them by orthology.

[Reactions]
- UDP-N-acetyl-alpha-D-glucosamine => UDP-N-acetyl-3-(1-carboxyvinyl)-D-glucosamine. Phosphoenolpyruvate + UDP-N-acetyl-alpha-D-glucosamine <=> UDP-N-acetyl-3-(1-carboxyvinyl)-D-glucosamine + Orthophosphate (R00660, EC 2.5.1.7). Catalysed by UDP-N-acetylglucosamine 1-carboxyvinyltransferase: murA (H3V22_05465), H3V22_05590.
- UDP-N-acetyl-3-(1-carboxyvinyl)-D-glucosamine => UDP-N-acetylmuramate. UDP-N-acetylmuramate + NAD+ <=> UDP-N-acetyl-3-(1-carboxyvinyl)-D-glucosamine + NADH + H+ (R03191, EC 1.3.1.98). Catalysed by UDP-N-acetylmuramate dehydrogenase: H3V22_12320.
- UDP-N-acetylmuramate => UDP-N-acetylmuramoyl-L-alanine. ATP + UDP-N-acetylmuramate + L-Alanine <=> ADP + Orthophosphate + UDP-N-acetylmuramoyl-L-alanine (R03193, EC 6.3.2.8). Catalysed by UDP-N-acetylmuramate--alanine ligase: H3V22_03770.
- UDP-N-acetylmuramoyl-L-alanine => UDP-N-acetylmuramoyl-L-alanyl-D-glutamate. ATP + UDP-N-acetylmuramoyl-L-alanine + D-Glutamate <=> ADP + Orthophosphate + UDP-N-acetylmuramoyl-L-alanyl-D-glutamate (R02783, EC 6.3.2.9). Catalysed by UDP-N-acetylmuramoylalanine--D-glutamate ligase: H3V22_00290.
- UDP-N-acetylmuramoyl-L-alanyl-D-glutamate => UDP-N-acetylmuramoyl-L-alanyl-gamma-D-glutamyl-L-lysine. ATP + UDP-N-acetylmuramoyl-L-alanyl-D-glutamate + L-Lysine <=> ADP + Orthophosphate + UDP-N-acetylmuramoyl-L-alanyl-gamma-D-glutamyl-L-lysine (R02786, EC 6.3.2.7). Catalysed by UDP-N-acetylmuramoyl-L-alanyl-D-glutamate-L-lysine ligase: H3V22_13400.
- UDP-N-acetylmuramoyl-L-alanyl-gamma-D-glutamyl-L-lysine + D-Alanyl-D-alanine => UDPMurNAc(oyl-L-Ala-D-gamma-Glu-L-Lys-D-Ala-D-Ala). ATP + UDP-N-acetylmuramoyl-L-alanyl-gamma-D-glutamyl-L-lysine + D-Alanyl-D-alanine <=> ADP + Orthophosphate + UDPMurNAc(oyl-L-Ala-D-gamma-Glu-L-Lys-D-Ala-D-Ala) (R04573, EC 6.3.2.10). Catalysed by UDP-N-acetylmuramoyl-tripeptide--D-alanyl-D-alanine ligase: H3V22_05375.
- UDPMurNAc(oyl-L-Ala-D-gamma-Glu-L-Lys-D-Ala-D-Ala) + di-trans,poly-cis-Undecaprenyl phosphate => MurAc(oyl-L-Ala-D-gamma-Glu-L-Lys-D-Ala-D-Ala)-diphospho-undecaprenol. UDPMurNAc(oyl-L-Ala-D-gamma-Glu-L-Lys-D-Ala-D-Ala) + di-trans,poly-cis-Undecaprenyl phosphate <=> UMP + MurAc(oyl-L-Ala-D-gamma-Glu-L-Lys-D-Ala-D-Ala)-diphospho-undecaprenol (R05629, EC 2.7.8.13). Catalysed by phospho-N-acetylmuramoyl-pentapeptide-transferase: H3V22_00285.
- MurAc(oyl-L-Ala-D-gamma-Glu-L-Lys-D-Ala-D-Ala)-diphospho-undecaprenol => Undecaprenyl-diphospho-N-acetylmuramoyl-(N-acetylglucosamine)-L-alanyl-gamma-D-glutamyl-L-lysyl-D-alanyl-D-alanine. MurAc(oyl-L-Ala-D-gamma-Glu-L-Lys-D-Ala-D-Ala)-diphospho-undecaprenol + UDP-N-acetyl-alpha-D-glucosamine <=> Undecaprenyl-diphospho-N-acetylmuramoyl-(N-acetylglucosamine)-L-alanyl-gamma-D-glutamyl-L-lysyl-D-alanyl-D-alanine + UDP (R05662, EC 2.4.1.227). Catalysed by UDP-N-acetylglucosamine--N-acetylmuramyl-(pentapeptide) pyrophosphoryl-undecaprenol N-acetylglucosamine transferase: H3V22_02070.
- Undecaprenyl-diphospho-N-acetylmuramoyl-(N-acetylglucosamine)-L-alanyl-gamma-D-glutamyl-L-lysyl-D-alanyl-D-alanine => Undecaprenyl-diphospho-N-acetylmuramoyl-(N-acetylglucosamine)-L-alanyl-D-isoglutaminyl-L-lysyl-D-alanyl-D-alanine. ATP + Undecaprenyl-diphospho-N-acetylmuramoyl-(N-acetylglucosamine)-L-alanyl-gamma-D-glutamyl-L-lysyl-D-alanyl-D-alanine + Ammonia <=> ADP + Orthophosphate + Undecaprenyl-diphospho-N-acetylmuramoyl-(N-acetylglucosamine)-L-alanyl-D-isoglutaminyl-L-lysyl-D-alanyl-D-alanine (R05030, EC 6.3.5.13). Catalysed by lipid II isoglutaminyl synthase (glutamine-hydrolysing): H3V22_04720; lipid II isoglutaminyl synthase (glutamine-hydrolysing): H3V22_04725.
- Undecaprenyl-diphospho-N-acetylmuramoyl-(N-acetylglucosamine)-L-alanyl-D-isoglutaminyl-L-lysyl-D-alanyl-D-alanine => Undecaprenyl-diphospho-N-acetylmuramoyl-(N-acetylglucosamine)-L-alanyl-D-isoglutaminyl-L-lysyl-(glycyl)-D-alanyl-D-alanine. Glycyl-tRNA(Gly) + Undecaprenyl-diphospho-N-acetylmuramoyl-(N-acetylglucosamine)-L-alanyl-D-isoglutaminyl-L-lysyl-D-alanyl-D-alanine <=> tRNA(Gly) + Undecaprenyl-diphospho-N-acetylmuramoyl-(N-acetylglucosamine)-L-alanyl-D-isoglutaminyl-L-lysyl-(glycyl)-D-alanyl-D-alanine (R08776, EC 2.3.2.16). Catalysed by peptidoglycan pentaglycine glycine transferase (the first glycine): H3V22_06120.
- Undecaprenyl-diphospho-N-acetylmuramoyl-(N-acetylglucosamine)-L-alanyl-D-isoglutaminyl-L-lysyl-(glycyl)-D-alanyl-D-alanine => Undecaprenyl-diphospho-N-acetylmuramoyl-(N-acetylglucosamine)-L-alanyl-D-isoglutaminyl-L-lysyl-(glycyl)3-D-alanyl-D-alanine. 2 Glycyl-tRNA(Gly) + Undecaprenyl-diphospho-N-acetylmuramoyl-(N-acetylglucosamine)-L-alanyl-D-isoglutaminyl-L-lysyl-(glycyl)-D-alanyl-D-alanine <=> 2 tRNA(Gly) + Undecaprenyl-diphospho-N-acetylmuramoyl-(N-acetylglucosamine)-L-alanyl-D-isoglutaminyl-L-lysyl-(glycyl)3-D-alanyl-D-alanine (R08777, EC 2.3.2.17). Catalysed by peptidoglycan pentaglycine glycine transferase (the second and third glycine): H3V22_01675.
- Undecaprenyl-diphospho-N-acetylmuramoyl-(N-acetylglucosamine)-L-alanyl-D-isoglutaminyl-L-lysyl-(glycyl)3-D-alanyl-D-alanine => Undecaprenyl-diphospho-N-acetylmuramoyl-(N-acetylglucosamine)-L-alanyl-D-isoglutaminyl-L-lysyl-(glycyl)5-D-alanyl-D-alanine. 2 Glycyl-tRNA(Gly) + Undecaprenyl-diphospho-N-acetylmuramoyl-(N-acetylglucosamine)-L-alanyl-D-isoglutaminyl-L-lysyl-(glycyl)3-D-alanyl-D-alanine <=> 2 tRNA(Gly) + Undecaprenyl-diphospho-N-acetylmuramoyl-(N-acetylglucosamine)-L-alanyl-D-isoglutaminyl-L-lysyl-(glycyl)5-D-alanyl-D-alanine (R08778, EC 2.3.2.18). Catalysed by peptidoglycan pentaglycine glycine transferase (the fourth and fifth glycine): H3V22_01680.
- UDP-N-acetylmuramoyl-L-alanyl-D-glutamate => UDP-N-acetylmuramoyl-L-alanyl-gamma-D-glutamyl-meso-2,6-diaminopimelate. ATP + UDP-N-acetylmuramoyl-L-alanyl-D-glutamate + meso-2,6-Diaminoheptanedioate <=> ADP + Orthophosphate + UDP-N-acetylmuramoyl-L-alanyl-gamma-D-glutamyl-meso-2,6-diaminopimelate (R02788, EC 6.3.2.13). Catalysed by UDP-N-acetylmuramoyl-L-alanyl-D-glutamate--2,6-diaminopimelate ligase: H3V22_08650.
- UDP-N-acetylmuramoyl-L-alanyl-gamma-D-glutamyl-meso-2,6-diaminopimelate + D-Alanyl-D-alanine => UDP-N-acetylmuramoyl-L-alanyl-D-glutamyl-6-carboxy-L-lysyl-D-alanyl-D-alanine. ATP + UDP-N-acetylmuramoyl-L-alanyl-gamma-D-glutamyl-meso-2,6-diaminopimelate + D-Alanyl-D-alanine <=> ADP + Orthophosphate + UDP-N-acetylmuramoyl-L-alanyl-D-glutamyl-6-carboxy-L-lysyl-D-alanyl-D-alanine (R04617, EC 6.3.2.10). Catalysed by UDP-N-acetylmuramoyl-tripeptide--D-alanyl-D-alanine ligase: H3V22_05375.
- UDP-N-acetylmuramoyl-L-alanyl-D-glutamyl-6-carboxy-L-lysyl-D-alanyl-D-alanine + di-trans,poly-cis-Undecaprenyl phosphate => Undecaprenyl-diphospho-N-acetylmuramoyl-L-alanyl-D-glutamyl-meso-2,6-diaminopimeloyl-D-alanyl-D-alanine. UDP-N-acetylmuramoyl-L-alanyl-D-glutamyl-6-carboxy-L-lysyl-D-alanyl-D-alanine + di-trans,poly-cis-Undecaprenyl phosphate <=> UMP + Undecaprenyl-diphospho-N-acetylmuramoyl-L-alanyl-D-glutamyl-meso-2,6-diaminopimeloyl-D-alanyl-D-alanine (R05630, EC 2.7.8.13). Catalysed by phospho-N-acetylmuramoyl-pentapeptide-transferase: H3V22_00285.
- Undecaprenyl-diphospho-N-acetylmuramoyl-L-alanyl-D-glutamyl-meso-2,6-diaminopimeloyl-D-alanyl-D-alanine => Undecaprenyl-diphospho-N-acetylmuramoyl-(N-acetylglucosamine)-L-alanyl-D-glutamyl-meso-2,6-diaminopimeloyl-D-alanyl-D-alanine. Undecaprenyl-diphospho-N-acetylmuramoyl-L-alanyl-D-glutamyl-meso-2,6-diaminopimeloyl-D-alanyl-D-alanine + UDP-N-acetyl-alpha-D-glucosamine <=> Undecaprenyl-diphospho-N-acetylmuramoyl-(N-acetylglucosamine)-L-alanyl-D-glutamyl-meso-2,6-diaminopimeloyl-D-alanyl-D-alanine + UDP (R05032, EC 2.4.1.227). Catalysed by UDP-N-acetylglucosamine--N-acetylmuramyl-(pentapeptide) pyrophosphoryl-undecaprenol N-acetylglucosamine transferase: H3V22_02070.
- UDP-N-acetyl-3-(1-carboxyvinyl)-D-glucosamine => UDP-N-acetylmuramate. UDP-N-acetylmuramate + NADP+ <=> UDP-N-acetyl-3-(1-carboxyvinyl)-D-glucosamine + NADPH + H+ (R03192, EC 1.3.1.98). Catalysed by UDP-N-acetylmuramate dehydrogenase: H3V22_12320.
- D-Alanine <=> D-Alanyl-D-alanine. ATP + 2 D-Alanine <=> ADP + Orthophosphate + D-Alanyl-D-alanine (R01150, EC 6.3.2.4). Catalysed by D-alanine-D-alanine ligase: H3V22_05380.
- di-trans,poly-cis-Undecaprenol => di-trans,poly-cis-Undecaprenyl phosphate. ATP + di-trans,poly-cis-Undecaprenol <=> ADP + di-trans,poly-cis-Undecaprenyl phosphate (R05626, EC 2.7.1.66). Catalysed by undecaprenol kinase: H3V22_02905.
- trans,trans-Farnesyl diphosphate => di-trans,poly-cis-Undecaprenyl diphosphate. trans,trans-Farnesyl diphosphate + 8 Isopentenyl diphosphate <=> di-trans,poly-cis-Undecaprenyl diphosphate + 8 Diphosphate (R06447, EC 2.5.1.31). Catalysed by undecaprenyl diphosphate synthase: H3V22_00740.
- di-trans,poly-cis-Undecaprenyl diphosphate => di-trans,poly-cis-Undecaprenyl phosphate. di-trans,poly-cis-Undecaprenyl diphosphate + H2O <=> di-trans,poly-cis-Undecaprenyl phosphate + Orthophosphate (R05627, EC 3.6.1.27). Catalysed by undecaprenyl-diphosphatase: H3V22_06575, H3V22_12080; undecaprenyl-diphosphatase: H3V22_10600.

[Other genes on the map]
- H3V22_00020: FtsW/RodA/SpoVE family cell cycle protein [K03588; EC 2.4.99.28]
- H3V22_00280: penicillin-binding protein 1 [K12552; EC 3.4.-.-]
- H3V22_00455: FtsW/RodA/SpoVE family cell cycle protein [K03588; EC 2.4.99.28]
- H3V22_02225: penicillin-binding protein [K05366; EC 2.4.99.28, 3.4.16.4]
- H3V22_02795: penicillin-binding protein 3 [K12553; EC 3.4.-.-]
- H3V22_03720: penicillin-binding protein 1B [K03693]
- H3V22_04625: glycosyltransferase [K04478; EC 2.4.99.28]
- H3V22_04845: M15 family metallopeptidase [K07260; EC 3.4.17.14]
- H3V22_05385: peptidoglycan glycosyltransferase [K05837; EC 2.4.99.28]
- H3V22_07015: D-alanyl-D-alanine carboxypeptidase [K07258; EC 3.4.16.4]
- mecA (H3V22_09070): PBP2a family beta-lactam-resistant peptidoglycan transpeptidase MecA [K02545; EC 3.4.16.4]

[Compounds on the reference map, across all species]
UDP-N-acetyl-alpha-D-glucosamine; D-Alanine; trans,trans-Farnesyl diphosphate; UDP-N-acetylmuramoyl-L-alanyl-D-glutamate; D-Alanyl-D-alanine; UDP-N-acetylmuramate; UDP-N-acetylmuramoyl-L-alanine; di-trans,poly-cis-Undecaprenyl diphosphate; UDP-N-acetyl-3-(1-carboxyvinyl)-D-glucosamine; UDPMurNAc(oyl-L-Ala-D-gamma-Glu-L-Lys-D-Ala-D-Ala); MurAc(oyl-L-Ala-D-gamma-Glu-L-Lys-D-Ala-D-Ala)-diphospho-undecaprenol; UDP-N-acetylmuramoyl-L-alanyl-gamma-D-glutamyl-meso-2,6-diaminopimelate; UDP-N-acetylmuramoyl-L-alanyl-D-glutamyl-6-carboxy-L-lysyl-D-alanyl-D-alanine; UDP-N-acetylmuramoyl-L-alanyl-gamma-D-glutamyl-L-lysine; Undecaprenyl-diphospho-N-acetylmuramoyl-(N-acetylglucosamine)-L-alanyl-gamma-D-glutamyl-L-lysyl-D-alanyl-D-alanine; Undecaprenyl-diphospho-N-acetylmuramoyl-(N-acetylglucosamine)-L-alanyl-D-isoglutaminyl-L-lysyl-D-alanyl-D-alanine; Undecaprenyl-diphospho-N-acetylmuramoyl-(N-acetylglucosamine)-L-alanyl-D-isoglutaminyl-L-lysyl-(glycyl)5-D-alanyl-D-alanine; Crosslinked peptidoglycan; Undecaprenyl-diphospho-N-acetylmuramoyl-L-alanyl-D-glutamyl-meso-2,6-diaminopimeloyl-D-alanyl-D-alanine; Undecaprenyl-diphospho-N-acetylmuramoyl-(N-acetylglucosamine)-L-alanyl-D-glutamyl-meso-2,6-diaminopimeloyl-D-alanyl-D-alanine; Undecaprenyl-diphospho-N-acetylmuramoyl-(N-acetylglucosamine)-L-alanyl-D-isoglutaminyl-L-lysyl-(glycyl)-D-alanyl-D-alanine; Undecaprenyl-diphospho-N-acetylmuramoyl-(N-acetylglucosamine)-L-alanyl-D-isoglutaminyl-L-lysyl-(glycyl)3-D-alanyl-D-alanine; Undecaprenyl-diphospho-N-acetylmuramoyl-(N-acetylglucosamine)-L-alanyl-gamma-D-glutamyl-L-lysyl-(L-alanyl-L-alanyl)-D-alanyl-D-alanine; Undecaprenyl-diphospho-N-acetylmuramoyl-(N-acetylglucosamine)-L-alanyl-gamma-D-glutamyl-L-lysyl-(L-alanyl)-D-alanyl-D-alanine; di-trans,poly-cis-Undecaprenyl phosphate; di-trans,poly-cis-Undecaprenol; UDP-N-acetyl-alpha-D-muramoyl-L-alanyl-L-glutamate

This pathway is Peptidoglycan biosynthesis - Mammaliicoccus lentus.
KEGG pathway mlen00550
Class: Metabolism > Glycan biosynthesis and metabolism

Peptidoglycan is a macromolecule made of long aminosugar strands cross-linked by short peptides. It forms the cell wall in bacteria surrounding the cytoplasmic membrane. The glycan strands are typically comprised of repeating N-acetylglucosamine (GlcNAc) and N-acetylmuramic acid (MurNAc) disaccharides. Each MurNAc is linked to a peptide of three to five amino acid residues. Disaccharide subunits are first assembled on the cytoplasmic side of the bacterial membrane on a polyisoprenoid anchor (lipid I and II). Polymerization of disaccharide subunits by transglycosylases and cross-linking of glycan strands by transpeptidases occur on the other side of the membrane. Bacterial cell wall biosynthesis inhibitors form a major class of antibiotics.

[Related pathways]
- D-Amino acid metabolism; Amino sugar and nucleotide sugar metabolism; Terpenoid backbone biosynthesis
